3-deoxy-D-manno-octulosonate biosynthesis in Flavobacterium phragmitis

Class: Carbohydrate biosynthesis. Proteins placed by automatic annotation (unreviewed entries).

Sub-pathway: 3-deoxy-D-manno-octulosonate from D-ribulose 5-phosphate
Step 2 of 3: 3-deoxy-8-phosphooctulonate synthase (EC 2.5.1.55). Genes: SAMN05216297_112168 (A0A1I1VPD4)
  D-arabinose 5-phosphate + phosphoenolpyruvate + H2O = 3-deoxy-alpha-D-manno-2-octulosonate-8-phosphate + phosphate [RHEA:14053]
